Organism: Amborella trichopoda
Source: MapMan bin assignment (PLAZA 5.0)

Genes assigned to this bin (2):
- ATR0706G178
- ATR0796G161

MapMan bin: Protein biosynthesis > organelle machinery > translation termination > peptide chain release factor (PrfA)
Identifier: 17.7.5.1
Parent bin: Protein biosynthesis > organelle machinery > translation termination
